Pathway: Nicotinate and nicotinamide metabolism - Ruminococcus sp. SR1/5
KEGG pathway rum00760
Organism: Ruminococcus sp. SR1/5 (Prokaryotes > Bacteria > Clostridia > Ruminococcus)
Projected from a reference pathway through KEGG orthologs, so not all of it need apply to this organism.
Only part of this genome's gene assignments is listed here.
Class: Metabolism > Metabolism of cofactors and vitamins

## NAD biosynthesis, aspartate => quinolinate => NAD (module M00115, partly present)
1. L-Aspartate => Iminoaspartate. L-Aspartate + Oxygen <=> Iminoaspartate + Hydrogen peroxide (R00481, EC 1.4.3.16). Catalysed by L-aspartate oxidase: CK1_18040.
2. Iminoaspartate => Quinolinate. Reaction R04292.
3. Quinolinate => Nicotinate D-ribonucleotide. Reaction R03348.
4. Nicotinate D-ribonucleotide <=> Deamino-NAD+. ATP + Nicotinate D-ribonucleotide <=> Diphosphate + Deamino-NAD+ (R03005, EC 2.7.7.18). Catalysed by nicotinate-nucleotide adenylyltransferase: CK1_11110.
5. Deamino-NAD+ => NAD+. ATP + Deamino-NAD+ + L-Glutamine + H2O <=> AMP + Diphosphate + NAD+ + L-Glutamate (R00257, EC 6.3.5.1). Catalysed by NAD+ synthase (glutamine-hydrolysing): CK1_36720.

## Further reactions
  Nicotinate D-ribonucleotide <=> Nicotinate. Nicotinate D-ribonucleotide + Diphosphate + ADP + Orthophosphate <=> Nicotinate + 5-Phospho-alpha-D-ribose 1-diphosphate + ATP + H2O + H+ (R01724, EC 6.3.4.21). Catalysed by nicotinate phosphoribosyltransferase: CK1_30470.
  Nicotinate D-ribonucleotide => Nicotinate D-ribonucleoside. Nicotinate D-ribonucleotide + H2O <=> Nicotinate D-ribonucleoside + Orthophosphate (R03346, EC 3.1.3.5). Catalysed by 5'-nucleotidase: CK1_34460; 5'-nucleotidase / UDP-sugar diphosphatase: CK1_15080.
  Nicotinate D-ribonucleoside <=> Nicotinate. Nicotinate D-ribonucleoside + Orthophosphate <=> Nicotinate + alpha-D-Ribose 1-phosphate + H+ (R02295, EC 2.4.2.1). Catalysed by purine-nucleoside phosphorylase: CK1_26940.
  Deamino-NAD+ => Nicotinate D-ribonucleotide. Deamino-NAD+ + H2O <=> AMP + Nicotinate D-ribonucleotide (R03004, EC 3.6.1.22). Catalysed by NAD+ diphosphatase: CK1_37520.
  NAD+ => Nicotinamide D-ribonucleotide. NAD+ + H2O <=> AMP + Nicotinamide D-ribonucleotide (R00103, EC 3.6.1.22). Catalysed by NAD+ diphosphatase: CK1_37520.
  Nicotinamide D-ribonucleotide <=> NAD+. ATP + Nicotinamide D-ribonucleotide <=> Diphosphate + NAD+ (R00137, EC 2.7.7.18). Catalysed by nicotinate-nucleotide adenylyltransferase: CK1_11110.
  NAD+ => NADP+. ATP + NAD+ <=> ADP + NADP+ (R00104, EC 2.7.1.23). Catalysed by NAD+ kinase: CK1_01990.
  NAD+ => Nicotinamide. NAD+ + Histone N6-acetyl-L-lysine + H2O <=> Nicotinamide + Histone-L-lysine + O-Acetyl-ADP-ribose + H+ (R10633, EC 2.3.1.286). Catalysed by NAD-dependent protein deacetylase/lipoamidase: CK1_36420.
  NAD+ => Nicotinamide. NAD+ + Protein N6-acetyl-L-lysine + H2O <=> Nicotinamide + Protein lysine + O-Acetyl-ADP-ribose + H+ (R10634, EC 2.3.1.286). Catalysed by NAD-dependent protein deacetylase/lipoamidase: CK1_36420.
  Nicotinamide D-ribonucleotide => Nicotinamide-beta-riboside. Nicotinamide D-ribonucleotide + H2O <=> Nicotinamide-beta-riboside + Orthophosphate (R02323, EC 3.1.3.5). Catalysed by 5'-nucleotidase: CK1_34460; 5'-nucleotidase / UDP-sugar diphosphatase: CK1_15080.
  Nicotinamide-beta-riboside <=> Nicotinamide. Nicotinamide-beta-riboside + Orthophosphate <=> Nicotinamide + alpha-D-Ribose 1-phosphate (R02294, EC 2.4.2.1). Catalysed by purine-nucleoside phosphorylase: CK1_26940.
